Organism: Lactuca sativa
Source: LettuceCyc enzyme list, placed on PMN pathways by enzyme name (computationally predicted pathway/genome database)

Reactions in order:
1. pyridoxine 5'-phosphate + H2O => pyridoxine + phosphate (EC 3.1.3.74; location: periplasm (sensu Gram-negative Bacteria))
   no enzyme is linked to this step in the database
   follows step 2
2. ATP + pyridoxine => H+ + ADP + pyridoxine 5'-phosphate (EC 2.7.1.35)
   no enzyme is linked to this step in the database
   follows step 3, 4
3. dioxygen + pyridoxine 5'-phosphate => hydrogen peroxide + pyridoxal 5'-phosphate (EC 1.4.3.5)
   enzyme: pyridoxine 5'-phosphate oxidase, encoded by LSAT_1_V5_GN_1_2401, LSAT_1_V5_GN_4_30860
   follows step 4, 5
4. H+ + NADPH + pyridoxal <=> NADP+ + pyridoxine (EC 1.1.1.65)
   enzyme: pyridoxine 4-dehydrogenase, encoded by LSAT_1_V5_GN_9_121420, LSAT_1_V5_GN_8_61000, LSAT_1_V5_GN_2_135080
   follows step 5
5. pyridoxal + ATP => pyridoxal 5'-phosphate + H+ + ADP (EC 2.7.1.35)
   enzyme: pyridoxal kinase, encoded by LSAT_1_V5_GN_4_154720, LSAT_1_V5_GN_0_4201
   follows step 9, 3
6. pyridoxamine 5'-phosphate + H2O => pyridoxamine + phosphate (EC 3.1.3.74)
   no enzyme is linked to this step in the database
   follows step 8, 7
7. ATP + pyridoxamine => H+ + ADP + pyridoxamine 5'-phosphate (EC 2.7.1.35)
   no enzyme is linked to this step in the database
   follows step 8
8. dioxygen + H2O + pyridoxamine 5'-phosphate => ammonium + hydrogen peroxide + pyridoxal 5'-phosphate (EC 1.4.3.5)
   enzyme: pyridoxamine 5'-phosphate oxidase, encoded by LSAT_1_V5_GN_1_2401, LSAT_1_V5_GN_4_30860
   follows step 6
9. pyridoxal 5'-phosphate + H2O => pyridoxal + phosphate (EC 3.1.3.74; location: periplasm (sensu Gram-negative Bacteria), cytosol)
   enzyme: pyridoxal phosphatase, encoded by LSAT_1_V5_GN_5_156840, LSAT_1_V5_GN_9_31601, LSAT_1_V5_GN_8_73481, LSAT_1_V5_GN_8_73460, LSAT_1_V5_GN_9_77320
   follows step 5, 3

Genes (12): LSAT_1_V5_GN_1_2401, LSAT_1_V5_GN_4_30860, LSAT_1_V5_GN_9_121420, LSAT_1_V5_GN_8_61000, LSAT_1_V5_GN_2_135080, LSAT_1_V5_GN_4_154720, LSAT_1_V5_GN_0_4201, LSAT_1_V5_GN_5_156840, LSAT_1_V5_GN_9_31601, LSAT_1_V5_GN_8_73481, LSAT_1_V5_GN_8_73460, LSAT_1_V5_GN_9_77320

Pathway name: pyridoxal 5'-phosphate salvage II (plants)

Identifier: PWY-7204
Synonyms: vitamin B6 salvage (plants)
Pathway class: Vitamin B6 Biosynthesis
Evidence in the reference record: computational

Summary (from the reference record of this pathway):
Vitamin B6 is a group term for pyridoxal (PL), pyridoxine (PN), pyridoxamine (PM) and their 5'-phosphorylated derivatives pyridoxal 5'-phosphate (PLP), pyridoxine 5'-phosphate (PNP) and pyridoxamine 5'-phosphate (PMP) which are also referred to as vitamers. Plants, fungi and bacteria possess the biosynthetic capability to produce vitamin B6 via a de novo PLP biosynthesis [PMID 17822383] however auxotrophic organisms such as mammalians require the external uptake of the non-phosphorylated vitamers which are then being converted to PLP in the intracellular vitamin B6 salvage pathway [PMID 15483325]. Pyridoxal 5'-phosphate is considered the active form of vitamin B6 and is involved as essential cofactor in amino acid biosynthetic pathways [PMID 7840669] [PMID 11402193] [PMID 11344332] and a diversity of other enzymatic reactions [PMID 17512961] [PMID 19145213]. In plants, PLP is known as cofactor of various key enzymes which play a role in ethylene biosynthesis [PMID 10557240], chlorophyll and tetrapyrrole synthesis [PMID 12767809], de novo sphingolipid biosynthesis [PMID 11171191] and carbohydrate metabolism [PMID 6778873]. Moreover, vitamers have been shown to have antioxidant properties impeding the formation of reactive oxygen species (ROS) and are considered to be involved in stress response pathways [PMID 10687384] [PMID 17227548] [PMID 19903353] [PMID 19145213]. The vitamin B6 salvage pathway for plants is very similar to the bacterial variant (see pyridoxal 5'-phosphate salvage I). Three enzymes from plants catalyzing main reactions in the salvage pathway have been characterized so far. The non-phophorylated vitamers PL, PN, and PM are phosphorylated to PLP, PNP, and PMP through pyridoxal kinase(s). So far the phosphorylation of pyridoxal to pyridoxal 5'-phosphate has been demonstrated in wheat and Arabidopsis. Although not tested as substrates in these experiments it is expected that the pyridoxal kinase works likewise with pyridoxine and pyridoxamine [PMID 12244454] [PMID 15499907]. The reverse reactions catalyzed by phosphatases have been suggested based on homologues of microbial and animal genes that exist in plant genomes but no enzymes have been reported yet. The formed phosphorylated vitamers, i.e. pyridoxine 5'-phosphate and pyridoxamine 5'-phosphate are converted to pyridoxal 5'-phosphate by the catalytic action of pyridoxine/pyrimidine 5'-phosphate oxidases [PMID 17224143] [PMID 7138019]. In addition, a pyridoxal reductase from Arabidopsis has been purified that catalyzes the NADPH-dependent reduction of pyridoxal to pyridoxine [PMID 21533842]. Hence, it appears that plants, with the vitamin B6 salvage pathway, maintain pools of the various vitamers and possess the ability to generate and recycle non-phosphorylated and phosphorylated forms which upon demand generate the active vitamin B6 pyridoxal 5'-phosphate.
